Organism: Rubrobacter taiwanensis. Proteins placed by automatic annotation (unreviewed entries).

Member: tRNA-guanosine(34) preQ1 transglycosylase (EC 2.4.2.29). Genes: tgt (E0L93_08200, A0A4R1BHE8)
  7-aminomethyl-7-carbaguanine + guanosine(34) in tRNA = 7-aminomethyl-7-carbaguanosine(34) in tRNA + guanine [RHEA:24104]
Member: S-adenosylmethionine:tRNA ribosyltransferase-isomerase (EC 2.4.99.17). Genes: queA (E0L93_08205, A0A4R1BHP6)
  7-aminomethyl-7-carbaguanosine(34) in tRNA + S-adenosyl-L-methionine = epoxyqueuosine(34) in tRNA + adenine + L-methionine + 2 H(+) [RHEA:32155]

Pathway: tRNA-queuosine biosynthesis (trna modification) in Rubrobacter taiwanensis.
